Cucsa.311060 targets
Cucumis sativus, PlantRegMap

Method: promoter scan with the factor's binding motif, no further support

Genes with the motif in their promoter (246):
Cucsa.164830, Cucsa.286590, Cucsa.176260, Cucsa.299610, Cucsa.283820, Cucsa.100030, Cucsa.166120, Cucsa.054550, Cucsa.201930, Cucsa.255450, Cucsa.048190, Cucsa.392790, Cucsa.095170, Cucsa.303790, Cucsa.254060, Cucsa.240350, Cucsa.061630, Cucsa.181100, Cucsa.163150, Cucsa.044840, Cucsa.059930, Cucsa.249620, Cucsa.078330, Cucsa.323800, Cucsa.134300,
Cucsa.099670, Cucsa.292700, Cucsa.142490, Cucsa.337340, Cucsa.302970, Cucsa.366460, Cucsa.218340, Cucsa.206990, Cucsa.232370, Cucsa.321370, Cucsa.341230, Cucsa.132540, Cucsa.184390, Cucsa.244350, Cucsa.275680, Cucsa.341520, Cucsa.346070, Cucsa.075790, Cucsa.050810, Cucsa.323260, Cucsa.088990, Cucsa.299650, Cucsa.356660, Cucsa.241930, Cucsa.215270,
Cucsa.029590, Cucsa.166420, Cucsa.090750, Cucsa.081160, Cucsa.124620, Cucsa.120360, Cucsa.083340, Cucsa.206950, Cucsa.081200, Cucsa.362730, Cucsa.187710, Cucsa.021690, Cucsa.165040, Cucsa.254080, Cucsa.310960, Cucsa.307940, Cucsa.089410, Cucsa.114720, Cucsa.009180, Cucsa.284380, Cucsa.253750, Cucsa.240580, Cucsa.160520, Cucsa.316800, Cucsa.181010,
Cucsa.134690, Cucsa.022130, Cucsa.083830, Cucsa.200410, Cucsa.180080, Cucsa.319790, Cucsa.302660, Cucsa.075660, Cucsa.235610, Cucsa.120840, Cucsa.338710, Cucsa.385700, Cucsa.219290, Cucsa.112760, Cucsa.102250, Cucsa.306490, Cucsa.027780, Cucsa.291590, Cucsa.128560, Cucsa.218210, Cucsa.118980, Cucsa.087680, Cucsa.201280, Cucsa.352410, Cucsa.195650,
Cucsa.250110, Cucsa.283910, Cucsa.086250, Cucsa.024100, Cucsa.012830, Cucsa.272160, Cucsa.310280, Cucsa.207280, Cucsa.185500, Cucsa.232450, Cucsa.181940, Cucsa.359420, Cucsa.286250, Cucsa.102340, Cucsa.174440, Cucsa.308570, Cucsa.023230, Cucsa.130720, Cucsa.096890, Cucsa.176250, Cucsa.094440, Cucsa.055410, Cucsa.085560, Cucsa.320810, Cucsa.359020,
Cucsa.043240, Cucsa.013870, Cucsa.228250, Cucsa.363560, Cucsa.065310, Cucsa.248940, Cucsa.284520, Cucsa.097740, Cucsa.089080, Cucsa.251600, Cucsa.250290, Cucsa.130700, Cucsa.284370, Cucsa.349360, Cucsa.048240, Cucsa.190600, Cucsa.142740, Cucsa.042020, Cucsa.300720, Cucsa.176300, Cucsa.136440, Cucsa.198410, Cucsa.179880, Cucsa.326070, Cucsa.397620,
Cucsa.060610, Cucsa.378650, Cucsa.245790, Cucsa.256000, Cucsa.157310, Cucsa.098850, Cucsa.182150, Cucsa.119150, Cucsa.172480, Cucsa.058900, Cucsa.170060, Cucsa.298390, Cucsa.137050, Cucsa.002330, Cucsa.128330, Cucsa.142150, Cucsa.394430, Cucsa.322080, Cucsa.148410, Cucsa.048160, Cucsa.236440, Cucsa.184630, Cucsa.341400, Cucsa.057880, Cucsa.272200,
Cucsa.286760, Cucsa.010960, Cucsa.292860, Cucsa.097180, Cucsa.072990, Cucsa.049610, Cucsa.384970, Cucsa.251690, Cucsa.365100, Cucsa.219180, Cucsa.004690, Cucsa.283640, Cucsa.275760, Cucsa.252450, Cucsa.285290, Cucsa.105490, Cucsa.164290, Cucsa.342530, Cucsa.098350, Cucsa.115510, Cucsa.113080, Cucsa.365400, Cucsa.010860, Cucsa.021200, Cucsa.077380,
Cucsa.183430, Cucsa.121570, Cucsa.016550, Cucsa.041880, Cucsa.358620, Cucsa.098030, Cucsa.395810, Cucsa.142810, Cucsa.103720, Cucsa.293960, Cucsa.387920, Cucsa.256010, Cucsa.012180, Cucsa.072930, Cucsa.153110, Cucsa.098830, Cucsa.254390, Cucsa.306860, Cucsa.111310, Cucsa.032720, Cucsa.144310, Cucsa.257550, Cucsa.322470, Cucsa.241680, Cucsa.236620,
Cucsa.253600, Cucsa.374230, Cucsa.242950, Cucsa.132800, Cucsa.104170, Cucsa.236500, Cucsa.322930, Cucsa.042040, Cucsa.068910, Cucsa.236470, Cucsa.026530, Cucsa.013630, Cucsa.048140, Cucsa.378870, Cucsa.096660, Cucsa.257030, Cucsa.248350, Cucsa.155460, Cucsa.066200, Cucsa.061560, Cucsa.234370
